Organism: Legionella busanensis. Proteins placed by automatic annotation (unreviewed entries).

Sub-pathway: L-threonine from L-aspartate
Step 2 of 5: aspartate-semialdehyde dehydrogenase (EC 1.2.1.11). Genes: asd (NCTC13316_02381, A0A378JM38)
  L-aspartate 4-semialdehyde + phosphate + NADP(+) = 4-phospho-L-aspartate + NADPH + H(+) [RHEA:24284]

Not placed at a step:
Other members. Genes: lysC (NCTC13316_02150, A0A378JL33)

Pathway: L-threonine biosynthesis (amino-acid biosynthesis) in Legionella busanensis.
